Organism: Thalassotalea euphylliae. Proteins placed by automatic annotation (unreviewed entries).

Sub-pathway: 5-phospho-alpha-D-ribose 1-diphosphate from D-ribose 5-phosphate (route I)
Step 1 of 1: ribose-phosphate diphosphokinase (EC 2.7.6.1). Genes: prs (DXX94_04110, A0A3E0UEL0)
  D-ribose 5-phosphate + ATP = 5-phospho-alpha-D-ribose 1-diphosphate + AMP + H(+) [RHEA:15609]

Not placed at a step:
Member: phosphopentomutase (EC 5.4.2.7). Genes: deoB (DXX94_01515, A0A3E0TZU7)
  alpha-D-ribose 1-phosphate = D-ribose 5-phosphate [RHEA:18793]
  2-deoxy-alpha-D-ribose 1-phosphate = 2-deoxy-D-ribose 5-phosphate [RHEA:27658]

Pathway: 5-phospho-alpha-D-ribose 1-diphosphate biosynthesis (metabolic intermediate biosynthesis) in Thalassotalea euphylliae.
